Toluene degradation - Paraburkholderia phymatum
KEGG pathway bph00623
Organism: Paraburkholderia phymatum (Prokaryotes > Bacteria > Betaproteobacteria > Paraburkholderia)
Derived from the reference map by orthology, which does not show that the pathway is active here.
Class: Metabolism > Xenobiotics biodegradation and metabolism

Reactions:
- Benzaldehyde => Benzoate. Benzaldehyde + NAD+ + H2O <=> Benzoate + NADH + H+ (R01419, EC 1.2.1.28). Catalysed by benzaldehyde dehydrogenase (NAD): Bphy_6158.
- 3-Cresol => 2,3-Dihydroxytoluene. 3-Cresol + Oxygen + NADPH + H+ <=> 2,3-Dihydroxytoluene + NADP+ + H2O (R03566, EC 1.14.13.7). Catalysed by phenol 2-monooxygenase (NADPH): Bphy_6383.
- 3-Hydroxybenzaldehyde => 3-Hydroxybenzoate. 3-Hydroxybenzaldehyde + NAD+ + H2O <=> 3-Hydroxybenzoate + NADH + H+ (R07667, EC 1.2.1.28). Catalysed by benzaldehyde dehydrogenase (NAD): Bphy_6158.
- 4-Cresol => 4-Hydroxybenzaldehyde. 4-Cresol + 4 Oxidized azurin + H2O <=> 4-Hydroxybenzaldehyde + 4 Reduced azurin + 4 H+ (R02675, EC 1.17.9.1). Catalysed by 4-cresol dehydrogenase (hydroxylating) flavoprotein subunit: Bphy_1706.
- 4-Hydroxybenzaldehyde => 4-Hydroxybenzoate. 4-Hydroxybenzaldehyde + NAD+ + H2O <=> 4-Hydroxybenzoate + NADH + H+ (R01293, EC 1.2.1.28). Catalysed by benzaldehyde dehydrogenase (NAD): Bphy_6158.
- 4-Methylcatechol => 3-Methyl-cis,cis-hexadienedioate. 4-Methylcatechol + Oxygen <=> 3-Methyl-cis,cis-hexadienedioate (R05299, EC 1.13.11.1). Catalysed by catechol 1,2-dioxygenase: Bphy_4028.
- 3-Methyl-cis,cis-hexadienedioate => 4-Methylmuconolactone. 4-Methylmuconolactone <=> 3-Methyl-cis,cis-hexadienedioate (R05300, EC 5.5.1.1). Catalysed by muconate cycloisomerase: Bphy_4029.
- 3-Methyl-cis,cis-hexadienedioate <=> 3-Methylmuconolactone (R09229, EC 5.5.1.1). Catalysed by muconate cycloisomerase: Bphy_4029.
- 3-Chloro-2-methyldienelactone => 3-Chloro-2-methylmaleylacetate. 3-Chloro-2-methyldienelactone + H2O <=> 3-Chloro-2-methylmaleylacetate (R09220, EC 3.1.1.45). Catalysed by carboxymethylenebutenolidase: Bphy_4061, Bphy_4421, Bphy_0111.
- 2-Chloro-5-methyl-cis-dienelactone => 2-Chloro-5-methylmaleylacetate. 2-Chloro-5-methyl-cis-dienelactone + H2O <=> 2-Chloro-5-methylmaleylacetate (R09222, EC 3.1.1.45). Catalysed by carboxymethylenebutenolidase: Bphy_4061, Bphy_4421, Bphy_0111.
- 2-Chloro-5-methylmaleylacetate => 5-Methylmaleylacetate. 2-Chloro-5-methylmaleylacetate + NADH + H+ <=> 5-Methylmaleylacetate + NAD+ + Hydrochloric acid (R09223, EC 1.3.1.32). Catalysed by maleylacetate reductase: Bphy_5623.
- 5-Methylmaleylacetate => 2-Methyl-3-oxoadipate. 5-Methylmaleylacetate + NADH + H+ <=> 2-Methyl-3-oxoadipate + NAD+ (R09224, EC 1.3.1.32). Catalysed by maleylacetate reductase: Bphy_5623.
- 2,4-Dimethylphenol => 4-Hydroxy-3-methylbenzaldehyde. 2,4-Dimethylphenol + 4 Oxidized azurin + H2O <=> 4-Hydroxy-3-methylbenzaldehyde + 4 Reduced azurin + 4 H+ (R11194, EC 1.17.9.1). Catalysed by 4-cresol dehydrogenase (hydroxylating) flavoprotein subunit: Bphy_1706.
